Purine catabolism in Acinetobacter nosocomialis WC 487
Subsystem of AGORA2 Acinetobacter nosocomialis WC 487, a genome-scale metabolic model of Acinetobacter nosocomialis WC 487, version 2.01. It holds 13 reactions and 13 genes.

1. 5aizc decarboxylase (5AIZCDC), EC 4.1.1.21
   5-amino-1-(5-phospho-D-ribosyl)imidazole-4-carboxylate + proton => 5-amino-1-(5-phospho-D-ribosyl)imidazole + Carbon dioxide  (cytosol)
   Genes: (Acinetobacter_nosocomialis_WC_487__.RAST.CDS.309 and Acinetobacter_nosocomialis_WC_487__.RAST.CDS.310) or Acinetobacter_nosocomialis_WC_487__.RAST.CDS.309 or Acinetobacter_nosocomialis_WC_487__.RAST.CDS.310
   MetaNetX MNXR81638

2. Adenosine Deaminase (ADA), EC 3.5.4.4
   Adenosine + Water + proton => Inosine + Ammonium  (cytosol)
   Genes: Acinetobacter_nosocomialis_WC_487__.RAST.CDS.1065 or Acinetobacter_nosocomialis_WC_487__.RAST.CDS.2177
   Rhea 24411; KEGG R01560; MetaNetX MNXR95432

3. Purine-Nucleoside Phosphorylase (Inosine) (PUNP5), EC 2.4.2.1, 2.4.2.15
   Inosine + hydrogenphosphate <=> Hypoxanthine + alpha-D-Ribose 1-phosphate  (cytosol)
   Genes: Acinetobacter_nosocomialis_WC_487__.RAST.CDS.3331
   Rhea 27649; KEGG R01863; MetaNetX MNXR103347

4. Purine-Nucleoside Phosphorylase (Deoxyinosine) (PUNP6), EC 2.4.2.1, 2.4.2.4
   Deoxyinosine + hydrogenphosphate <=> 2-Deoxy-D-ribose 1-phosphate + Hypoxanthine  (cytosol)
   Genes: Acinetobacter_nosocomialis_WC_487__.RAST.CDS.3331
   Rhea 27753; KEGG R02748; MetaNetX MNXR103348

5. Purine-Nucleoside Phosphorylase (Deoxyadenosine) (PUNP2), EC 2.4.2.1
   2-deoxyadenosine + hydrogenphosphate <=> 2-Deoxy-D-ribose 1-phosphate + Adenine  (cytosol)
   Genes: Acinetobacter_nosocomialis_WC_487__.RAST.CDS.3331
   Rhea 27745; KEGG R02557; MetaNetX MNXR103344

6. Purine-Nucleoside Phosphorylase (Deoxyguanosine) (PUNP4), EC 2.4.2.1, 2.4.2.4
   Deoxyguanosine + hydrogenphosphate <=> 2-Deoxy-D-ribose 1-phosphate + Guanine  (cytosol)
   Genes: Acinetobacter_nosocomialis_WC_487__.RAST.CDS.3331
   Rhea 27741; KEGG R01969; MetaNetX MNXR103346

7. Guanine Deaminase (GUAD), EC 3.5.4.3
   Guanine + Water + proton => Ammonium + Xanthine  (cytosol)
   Genes: Acinetobacter_nosocomialis_WC_487__.RAST.CDS.320
   Rhea 14668; KEGG R01676; MetaNetX MNXR100464

8. xanthine phosphoribosyltransferase (XPPT), EC 2.4.2.22, 2.4.2.8
   5-Phospho-alpha-D-ribose 1-diphosphate + Xanthine => Diphosphate + Xanthosine 5-phosphate  (cytosol)
   Genes: Acinetobacter_nosocomialis_WC_487__.RAST.CDS.322 or Acinetobacter_nosocomialis_WC_487__.RAST.CDS.2608
   KEGG R02142; MetaNetX MNXR105243

9. Xanthine:NAD+ Oxidoreductase (r0502), EC 1.17.1.4
   Water + Nicotinamide adenine dinucleotide + Xanthine => proton + Nicotinamide adenine dinucleotide - reduced + Urate  (cytosol)
   Genes: Acinetobacter_nosocomialis_WC_487__.RAST.CDS.439 and Acinetobacter_nosocomialis_WC_487__.RAST.CDS.439 and Acinetobacter_nosocomialis_WC_487__.RAST.CDS.438
   MetaNetX MNXR5348

10. Purine-Nucleoside Phosphorylase (Guanosine) (PUNP3), EC 2.4.2.1, 2.4.2.15
   Guanosine + hydrogenphosphate <=> Guanine + alpha-D-Ribose 1-phosphate  (cytosol)
   Genes: Acinetobacter_nosocomialis_WC_487__.RAST.CDS.3331
   Rhea 13236; KEGG R02147; MetaNetX MNXR103345

11. Allantoate amidinohydrolase (ALLTAH), EC 3.5.3.4
   allantoate + Water <=> (-)-Ureidoglycolate + Urea  (cytosol)
   Genes: Acinetobacter_nosocomialis_WC_487__.RAST.CDS.3859
   MetaNetX MNXR665

12. (S)(+)-Allantoin racemase (ALLTNR)
   Allantoin <=> (R)-Allantoin  (cytosol)
   Genes: Acinetobacter_nosocomialis_WC_487__.RAST.CDS.3782
   MetaNetX MNXR93803

13. 5-Nucleotidase (IMP) (NTD11), EC 3.1.3.5, 3.1.3.99
   Water + IMP => Inosine + hydrogenphosphate  (cytosol)
   Genes: Acinetobacter_nosocomialis_WC_487__.RAST.CDS.1765
   Rhea 27721; KEGG R01126; MetaNetX MNXR102030

Genes: Acinetobacter_nosocomialis_WC_487__.RAST.CDS.309, Acinetobacter_nosocomialis_WC_487__.RAST.CDS.310, Acinetobacter_nosocomialis_WC_487__.RAST.CDS.1065, Acinetobacter_nosocomialis_WC_487__.RAST.CDS.2177, Acinetobacter_nosocomialis_WC_487__.RAST.CDS.3859, Acinetobacter_nosocomialis_WC_487__.RAST.CDS.3782, Acinetobacter_nosocomialis_WC_487__.RAST.CDS.320, Acinetobacter_nosocomialis_WC_487__.RAST.CDS.1765, Acinetobacter_nosocomialis_WC_487__.RAST.CDS.3331, Acinetobacter_nosocomialis_WC_487__.RAST.CDS.322, Acinetobacter_nosocomialis_WC_487__.RAST.CDS.2608, Acinetobacter_nosocomialis_WC_487__.RAST.CDS.439, Acinetobacter_nosocomialis_WC_487__.RAST.CDS.438